Vesicle trafficking > post-Golgi trafficking > target membrane fusion > membrane fusion complexes > Qb-type SNARE components > Sec20-group component
Utricularia gibba, MapMan bin assignment (PLAZA 5.0)

Identifier: 22.3.5.1.2.5
Parent bin: Vesicle trafficking > post-Golgi trafficking > target membrane fusion > membrane fusion complexes > Qb-type SNARE components

Genes assigned to this bin (1):
- unitig_748.g8293
